EMBL GEMs Jannaschia donghaensis CECT 7802: Arginine and proline metabolism
Organism: Jannaschia donghaensis CECT 7802
40 reactions and 32 genes.
The model file names no subsystems; reactions are grouped by the subsystem or pathway that their identifiers have in BiGG, VMH, KEGG or MetaCyc, so a group may be only a fragment of its pathway.

1. Acetylornithine deacetylase (ACODA), EC 3.5.1.16
   N2-Acetyl-L-ornithine + H2O → Acetate + Ornithine  (cytosol)
   Genes: WP_055086876.1

2. Ornithine carbamoyltransferase (OCBT), EC 2.1.3.3
   Carbamoyl phosphate + Ornithine ⇌ L-Citrulline + H+ + Phosphate  (cytosol)
   Genes: WP_055085000.1 or WP_055085788.1

3. Argininosuccinate synthase (ARGSS), EC 6.3.4.5
   L-Aspartate + ATP + L-Citrulline → AMP + N(omega)-(L-Arginino)succinate + H+ + Diphosphate  (cytosol)
   Genes: WP_055083972.1

4. Argininosuccinate lyase (ARGSL), EC 4.3.2.1
   N(omega)-(L-Arginino)succinate ⇌ L-Arginine + Fumarate  (cytosol)
   Genes: WP_055084973.1

5. Arginine succinyltransferase (AST), EC 2.3.1.109
   L-Arginine + Succinyl-CoA → CoA + H+ + N2-Succinyl-L-arginine  (cytosol)

6. Succinylarginine dihydrolase (SADH), EC 3.5.3.23
   2 H+ + 2 H2O + N2-Succinyl-L-arginine → CO2 + 2 Ammonium + N2-Succinyl-L-ornithine  (cytosol)
   Genes: WP_055085002.1

7. Succinylornithine transaminase (SOTA), EC 2.6.1.81
   2-Oxoglutarate + N2-Succinyl-L-ornithine → L-Glutamate + N2-Succinyl-L-glutamate 5-semialdehyde  (cytosol)
   Genes: WP_055085002.1

8. N-acetylglutamate synthase (ACGS), EC 2.3.1.1
   Acetyl-CoA + L-Glutamate → N-Acetyl-L-glutamate + CoA + H+  (cytosol)
   Genes: WP_055083773.1

9. Acetylglutamate kinase (ACGK), EC 2.7.2.8
   N-Acetyl-L-glutamate + ATP → N-Acetyl-L-glutamyl 5-phosphate + ADP  (cytosol)
   Genes: WP_055085191.1

10. N-acetyl-g-glutamyl-phosphate reductase (AGPR), EC 1.2.1.38
   N-Acetyl-L-glutamate 5-semialdehyde + NADP+ + Phosphate ⇌ N-Acetyl-L-glutamyl 5-phosphate + H+ + NADPH  (cytosol)
   Genes: WP_055085897.1

11. Acetylornithine transaminase (ACOTA), EC 2.6.1.11
   N2-Acetyl-L-ornithine + 2-Oxoglutarate ⇌ N-Acetyl-L-glutamate 5-semialdehyde + L-Glutamate  (cytosol)
   Genes: WP_055085002.1

12. N-acetylornithine deacetylase (NACODA)
   N-Acetyl-L-glutamate 5-semialdehyde + H2O → Acetate + L-Glutamate 5-semialdehyde  (cytosol)
   Genes: WP_055086876.1

13. L-glutamate 5-semialdehyde dehydratase (spontaneous) (G5SADs)
   L-Glutamate 5-semialdehyde → 1-Pyrroline-5-carboxylate + H+ + H2O  (cytosol)
   Genes: none (spontaneous)

14. 1-pyrroline-5-carboxylate dehydrogenase (P5CD), EC 1.5.1.12
   1-Pyrroline-5-carboxylate + 2 H2O + NAD+ → L-Glutamate + H+ + NADH  (cytosol)
   Genes: WP_055083479.1

15. Glutamate 5-kinase (GLU5K), EC 2.7.2.11
   ATP + L-Glutamate → ADP + L-Glutamate 5-phosphate  (cytosol)
   Genes: WP_055086402.1

16. Glutamate-5-semialdehyde dehydrogenase (G5SD), EC 1.2.1.41
   L-Glutamate 5-phosphate + H+ + NADPH → L-Glutamate 5-semialdehyde + NADP+ + Phosphate  (cytosol)
   Genes: WP_055086404.1

17. 2-keto-4-methylthiobutyrate transamination (UNK3), EC 2.6.1.5, 2.6.1.57
   L-Glutamate + 2-keto-4-methylthiobutyrate → 2-Oxoglutarate + L-Methionine  (cytosol)
   Genes: WP_055081692.1

18. Ornithine transaminase (ORNTA), EC 2.6.1.13
   2-Oxoglutarate + Ornithine → L-Glutamate + L-Glutamate 5-semialdehyde  (cytosol)
   Genes: WP_055085002.1

19. Putrescine Transaminase (PTRCTA), EC 2.6.1.82
   2-Oxoglutarate + Putrescine → 4-Aminobutanal + L-Glutamate  (cytosol)

20. Aminobutyraldehyde dehydrogenase (ABUTD), EC 1.2.1.3
   4-Aminobutanal + H2O + NAD+ → 4-Aminobutanoate + 2 H+ + NADH  (cytosol)
   Genes: WP_055084546.1

21. Pyrroline-5-carboxylate reductase (P5CR), EC 1.5.1.2
   1-Pyrroline-5-carboxylate + 2 H+ + NADPH → NADP+ + L-Proline  (cytosol)
   Genes: WP_055081863.1

22. Proline dehydrogenase (PROD2), EC 1.5.99.8
   FAD + L-Proline → 1-Pyrroline-5-carboxylate + FADH2 + H+  (cytosol)
   Genes: WP_055083479.1

23. Pyrroline-5-carboxylate reductase(nadh) (P5CRx), EC 1.5.99.8
   1-Pyrroline-5-carboxylate + 2 H+ + NADH → NAD+ + L-Proline  (cytosol)
   Genes: WP_055081863.1

24. Succinylglutamic semialdehyde dehydrogenase (SGSAD), EC 1.2.1.71
   H2O + NAD+ + N2-Succinyl-L-glutamate 5-semialdehyde → 2 H+ + NADH + N2-Succinyl-L-glutamate  (cytosol)

25. Succinylglutamate desuccinylase (SGDS), EC 3.5.1.96
   H2O + N2-Succinyl-L-glutamate → L-Glutamate + Succinate  (cytosol)

26. Ornithine cyclodeaminase (ORNCD), EC 4.3.1.12
   Ornithine → Ammonium + L-Proline  (cytosol)
   Genes: WP_055083126.1 or WP_055083826.1

27. Ornithine Decarboxylase (ORNDC), EC 4.1.1.17
   H+ + Ornithine → CO2 + Putrescine  (cytosol)
   Genes: WP_055083255.1

28. Spermidine synthase (SPMS), EC 2.5.1.16
   S-Adenosylmethioninamine + Putrescine → 5-Methylthioadenosine + H+ + Spermidine  (cytosol)
   Genes: WP_055085430.1

29. Methylthioadenosine nucleosidase (MTAN), EC 3.2.2.9
   5-Methylthioadenosine + H2O → 5-Methylthio-D-ribose + Adenine  (cytosol)
   Genes: WP_055086794.1

30. 5  methylthioadenosine phosphorylase (MTAP), EC 2.4.2.28
   5-Methylthioadenosine + Phosphate → Adenine + 5-Methylthio-5-deoxy-D-ribose 1-phosphate  (cytosol)
   Genes: WP_055081889.1

31. 5-methylthioribose-1-phosphate isomerase (MTRI), EC 5.3.1.23
   5-Methylthio-5-deoxy-D-ribose 1-phosphate ⇌ 5-Methylthio-5-deoxy-D-ribulose 1-phosphate  (cytosol)

32. 5-Methylthio-5-deoxy-D-ribulose 1-phosphate dehydratase (MDRPD), EC 4.2.1.109
   5-Methylthio-5-deoxy-D-ribulose 1-phosphate → H2O + 2,3-diketo-5-methylthio-1-phosphopentane  (cytosol)

33. 2 3 diketo 5 methylthio 1 phosphopentane degradation reaction (DKMPPD2)
   3 H2O + 2,3-diketo-5-methylthio-1-phosphopentane → Formate + 6 H+ + Phosphate + 2-keto-4-methylthiobutyrate  (cytosol)

34. Adenosylmethionine decarboxylase (ADMDC), EC 4.1.1.50
   S-Adenosyl-L-methionine + H+ → S-Adenosylmethioninamine + CO2  (cytosol)
   Genes: WP_083481232.1

35. Agmatinase (AGMT), EC 3.5.3.11
   Agmatine + H2O → Putrescine + Urea  (cytosol)
   Genes: WP_055082806.1 or WP_055087246.1

36. Aminopeptidase (pro-gly) (AMPTASEPG)
   H2O + L-Prolinylglycine → Glycine + L-Proline  (cytosol)
   Genes: WP_055085634.1 or WP_055085880.1

37. Carbamoyl-phosphate synthase (glutamine-hydrolysing) (CBPS), EC 6.3.5.5
   2 ATP + L-Glutamine + H2O + Bicarbonate → 2 ADP + Carbamoyl phosphate + L-Glutamate + 2 H+ + Phosphate  (cytosol)
   Genes: WP_055082626.1 or WP_055085505.1 or (WP_055082626.1 and WP_055085505.1)

38. Gamma-hydroxybutyrate dehydrogenase (NADH) (GHBDHx), EC 1.1.1.61
   H+ + NADH + Succinic semialdehyde ⇌ Gamma-hydroxybutyrate + NAD+  (cytosol)
   Genes: WP_083480967.1

39. Succinate-semialdehyde dehydrogenase (NAD) (SSALx), EC 1.2.1.24
   H2O + NAD+ + Succinic semialdehyde → 2 H+ + NADH + Succinate  (cytosol)
   Genes: WP_055081845.1 or WP_055081861.1 or WP_055084546.1 or WP_055085842.1

40. Succinate-semialdehyde dehydrogenase (NADP) (SSALy), EC 1.2.1.79
   H2O + NADP+ + Succinic semialdehyde → 2 H+ + NADPH + Succinate  (cytosol)
   Genes: WP_055081845.1 or WP_055081861.1 or WP_055084546.1

Genes: WP_055084546.1, WP_055085191.1, WP_055083773.1, WP_055086876.1, WP_055085002.1, WP_083481232.1, WP_055082806.1, WP_055087246.1, WP_055085897.1, WP_055085634.1, WP_055085880.1, WP_055084973.1, WP_055083972.1, WP_055082626.1, WP_055085505.1, WP_055086404.1, WP_083480967.1, WP_055086402.1, WP_055086794.1, WP_055081889.1, WP_055085000.1, WP_055085788.1, WP_055083126.1, WP_055083826.1, WP_055083255.1, WP_055083479.1, WP_055081863.1, WP_055085430.1, WP_055081845.1, WP_055081861.1, WP_055085842.1, WP_055081692.1